# Cytoskeleton organisation > cytoskeleton-plasma membrane-cell wall interface > integrin-like protein (AT14a)

Organism: Cucumis sativus
Source: MapMan bin assignment (MapMan store resource 536)

Genes assigned to this bin (3):
- csav3_2g017620
- csav3_2g014410
- csav3_7g023240

Identifier: 20.6.1
Parent bin: Cytoskeleton organisation > cytoskeleton-plasma membrane-cell wall interface
